Organism: Pseudorhodobacter turbinis. Proteins placed by automatic annotation (unreviewed entries).

Sub-pathway: UDP from UMP (UMPK route)
Step 1 of 1: UMP kinase (EC 2.7.4.22). Genes: pyrH (EOK75_00935, A0A4P8ECK7)
  UMP + ATP = UDP + ADP [RHEA:24400]

Sub-pathway: CTP from UDP
Step 2 of 2: CTP synthase (glutamine hydrolyzing) (EC 6.3.4.2). Genes: pyrG (EOK75_00775, A0A4P8ECV2)
  UTP + L-glutamine + ATP + H2O = CTP + L-glutamate + ADP + phosphate + 2 H(+) [RHEA:26426]
  L-glutamine + H2O = L-glutamate + NH4(+) [RHEA:15889]
  UTP + NH4(+) + ATP = CTP + ADP + phosphate + 2 H(+) [RHEA:16597]

Pathway: CTP biosynthesis via de novo pathway (pyrimidine metabolism) in Pseudorhodobacter turbinis.
